A KEGG organism pathway
Organism: Vibrio tapetis subsp. tapetis (Prokaryotes > Bacteria > other Gammaproteobacteria > Vibrio)
Genes are placed on KEGG's reference pathway by orthology. The organism may not use every step.

## Reaction sequence 1
(1) D-Fructose 6-phosphate + D-Glyceraldehyde 3-phosphate <=> D-Erythrose 4-phosphate + D-Xylulose 5-phosphate (R01067, EC 2.2.1.1). Catalysed by transketolase: tktA (B1052), tktA (B1120), tkt (A0046).
(2) D-Erythrose 4-phosphate + D-Fructose 6-phosphate <=> Sedoheptulose 7-phosphate + D-Glyceraldehyde 3-phosphate. Sedoheptulose 7-phosphate + D-Glyceraldehyde 3-phosphate <=> D-Erythrose 4-phosphate + D-Fructose 6-phosphate (R08575, EC 2.2.1.2). Catalysed by transaldolase: talB (B1051), talB (B1121).
(3) Sedoheptulose 7-phosphate + D-Glyceraldehyde 3-phosphate <=> D-Ribose 5-phosphate + D-Xylulose 5-phosphate (R01641, EC 2.2.1.1). Catalysed by transketolase: tktA, tkt.
(4) D-Xylulose 5-phosphate <=> D-Ribulose 5-phosphate. D-Ribulose 5-phosphate <=> D-Xylulose 5-phosphate (R01529, EC 5.1.3.1). Catalysed by ribulose-phosphate 3-epimerase: rpe (A2960), B1048.
(5) D-Ribulose 5-phosphate <=> D-Ribose 5-phosphate. D-Ribose 5-phosphate <=> D-Ribulose 5-phosphate (R01056, EC 5.3.1.6). Catalysed by ribose 5-phosphate isomerase A: rpiA (B1053), rpiA (A0057).

## Reaction sequence 2 (genes listed for only part of it)
(1) beta-D-Glucose 6-phosphate => D-Glucono-1,5-lactone 6-phosphate. Reaction R02736 or R10907. No gene is listed for this step.
(2) D-Glucono-1,5-lactone 6-phosphate => 6-Phospho-D-gluconate. D-Glucono-1,5-lactone 6-phosphate + H2O <=> 6-Phospho-D-gluconate (R02035, EC 3.1.1.31). Catalysed by 6-phosphogluconolactonase: A1422.
(3) 6-Phospho-D-gluconate => D-Ribulose 5-phosphate. Reaction R01528 or R10221. No gene is listed for this step.
(4) D-Ribulose 5-phosphate <=> D-Xylulose 5-phosphate. Reaction R01529 (rpe, B1048), as in step 4 of reaction sequence 1.
(5) From the product of step 3: D-Ribulose 5-phosphate <=> D-Ribose 5-phosphate. Reaction R01056 (rpiA), as in step 5 of reaction sequence 1.
(6) D-Ribose 5-phosphate + D-Xylulose 5-phosphate <=> Sedoheptulose 7-phosphate + D-Glyceraldehyde 3-phosphate. Reaction R01641 (tktA, tkt), as in step 3 of reaction sequence 1.
(7) Sedoheptulose 7-phosphate + D-Glyceraldehyde 3-phosphate <=> D-Erythrose 4-phosphate + D-Fructose 6-phosphate. Reaction R08575 (talB), as in step 2 of reaction sequence 1.
(8) D-Erythrose 4-phosphate + D-Xylulose 5-phosphate <=> D-Fructose 6-phosphate + D-Glyceraldehyde 3-phosphate. Reaction R01067 (tktA, tkt), as in step 1 of reaction sequence 1.
(9) D-Fructose 6-phosphate <=> alpha-D-Glucose 6-phosphate. alpha-D-Glucose 6-phosphate <=> D-Fructose 6-phosphate (R13199, EC 5.3.1.9). Catalysed by glucose-6-phosphate isomerase: pgi (A2751); glucose-6-phosphate isomerase, archaeal: B1060.
(10) alpha-D-Glucose 6-phosphate <=> beta-D-Glucose 6-phosphate (R02739, EC 5.3.1.9). Catalysed by glucose-6-phosphate isomerase: pgi; glucose-6-phosphate isomerase, archaeal: B1060.

## Reaction sequence 3 (genes listed for only part of it)
(1) D-Ribulose 5-phosphate + Formaldehyde <=> D-arabino-Hex-3-ulose 6-phosphate. Reaction R05338. No gene is listed for this step.
(2) D-arabino-Hex-3-ulose 6-phosphate <=> D-Fructose 6-phosphate. Reaction R05339. No gene is listed for this step.
(3) D-Fructose 6-phosphate => D-Fructose 1,6-bisphosphate. ATP + D-Fructose 6-phosphate <=> ADP + D-Fructose 1,6-bisphosphate (R00756, EC 2.7.1.11). Catalysed by 6-phosphofructokinase 1: pfkA (A2871).
(4) D-Fructose 1,6-bisphosphate <=> D-Glyceraldehyde 3-phosphate. D-Fructose 1,6-bisphosphate <=> Glycerone phosphate + D-Glyceraldehyde 3-phosphate (R01068, EC 4.1.2.13). Catalysed by fructose-bisphosphate aldolase, class II: fbaA (A0049).

## Further reactions
2-Dehydro-3-deoxy-6-phospho-D-gluconate <=> D-Glyceraldehyde 3-phosphate + Pyruvate (R05605, EC 4.1.2.14). Catalysed by 2-dehydro-3-deoxyphosphogluconate aldolase / (4S)-4-hydroxy-2-oxoglutarate aldolase: eda (B0746).
D-Ribose 5-phosphate <=> 5-Phospho-alpha-D-ribose 1-diphosphate. ATP + D-Ribose 5-phosphate <=> AMP + 5-Phospho-alpha-D-ribose 1-diphosphate (R01049, EC 2.7.6.1). Catalysed by ribose-phosphate pyrophosphokinase: prs (A1415).
2-Dehydro-3-deoxy-D-gluconate => 2-Dehydro-3-deoxy-6-phospho-D-gluconate. ATP + 2-Dehydro-3-deoxy-D-gluconate <=> ADP + 2-Dehydro-3-deoxy-6-phospho-D-gluconate (R01541, EC 2.7.1.45). Catalysed by 2-dehydro-3-deoxygluconokinase: kdgK (B0745).
D-Fructose 1,6-bisphosphate => D-Fructose 6-phosphate. D-Fructose 1,6-bisphosphate + H2O <=> D-Fructose 6-phosphate + Orthophosphate (R00762, EC 3.1.3.11). Catalysed by fructose-1,6-bisphosphatase II: glpX (A2865); fructose-1,6-bisphosphatase I: fbp (A2664).
alpha-D-Glucose 6-phosphate <=> beta-D-Fructose 6-phosphate (R02740, EC 5.3.1.9). Catalysed by glucose-6-phosphate isomerase: pgi; glucose-6-phosphate isomerase, archaeal: B1060.
D-Ribose <=> D-Ribose 5-phosphate. ATP + D-Ribose <=> ADP + D-Ribose 5-phosphate (R01051, EC 2.7.1.15). Catalysed by ribokinase: rbsK (A1173).
alpha-D-Ribose 1-phosphate <=> D-Ribose 5-phosphate (R01057, EC 5.4.2.2, 5.4.2.7). Catalysed by phosphoglucomutase: pgm (A1276); phosphopentomutase: deoB (A1559), yhfW (A0434).
2-Deoxy-D-ribose 1-phosphate <=> 2-Deoxy-D-ribose 5-phosphate (R02749, EC 5.4.2.7). Catalysed by phosphopentomutase: deoB, yhfW.
2-Deoxy-D-ribose 5-phosphate <=> D-Glyceraldehyde 3-phosphate. 2-Deoxy-D-ribose 5-phosphate <=> D-Glyceraldehyde 3-phosphate + Acetaldehyde (R01066, EC 4.1.2.4). Catalysed by deoxyribose-phosphate aldolase: deoC (A1561).
Deoxyribose <=> 2-Deoxy-D-ribose 5-phosphate. 2-Deoxy-D-ribose 5-phosphate + ADP <=> Deoxyribose + ATP (R02750, EC 2.7.1.15). Catalysed by ribokinase: rbsK.

The pathway described above: Pentose phosphate pathway - Vibrio tapetis subsp. tapetis
KEGG pathway vta00030
Class: Metabolism > Carbohydrate metabolism

## Modules complete in this genome
Glucuronate degradation, glucuronate => pyruvate + glyceraldehyde-3P (M00061)
PRPP biosynthesis, ribose-5P => PRPP (M00005)
Pentose phosphate pathway, non-oxidative phase, fructose-6P => ribose-5P (M00007)
